Vesicle trafficking > post-Golgi trafficking > target membrane fusion > membrane fusion complexes > non-SNARE-type phytolongin
Solanum lycopersicum, MapMan bin assignment (PLAZA 5.0)

Identifier: 22.3.5.1.6
Parent bin: Vesicle trafficking > post-Golgi trafficking > target membrane fusion > membrane fusion complexes

Genes assigned to this bin (2):
- LOC101259516 (phytolongin Phyl2.1)
- LOC101255602 (phytolongin Phyl1.1)
